Agmatine biosynthesis in Escherichia coli O127:H6 str. E2348/69

Class: Amine and polyamine biosynthesis. Proteins placed by automatic annotation (unreviewed entries).

Sub-pathway: agmatine from L-arginine
Step 1 of 1: arginine decarboxylase (EC 4.1.1.19). Genes: speA (E2348C_3191, B7UHY5)
  L-arginine + H(+) = agmatine + CO2 [RHEA:17641]
